MapMan bin: Protein modification > lipidation > glycophosphatidylinositol (GPI) anchor addition > GPI pre-assembly > GPI N-acetylglucosamine transferase complex > component PIG-Q
Species: Miscanthus sinensis
Database: MapMan bin assignment (PLAZA 5.0)
Identifier: 18.3.4.1.1.5
Parent bin: Protein modification > lipidation > glycophosphatidylinositol (GPI) anchor addition > GPI pre-assembly > GPI N-acetylglucosamine transferase complex

Genes assigned to this bin (2):
- MisinT424900
- Misin07G020200
